7,8-dihydroneopterin triphosphate biosynthesis in Mycetocola zhujimingii

Class: Cofactor biosynthesis. Proteins placed by automatic annotation (unreviewed entries).

Sub-pathway: 7,8-dihydroneopterin triphosphate from GTP
Step 1 of 1: GTP cyclohydrolase I (EC 3.5.4.16). Genes: folE (DF223_04720, A0A2U1TG15)
  GTP + H2O = 7,8-dihydroneopterin 3'-triphosphate + formate + H(+) [RHEA:17473]
